Organism: Pandoraea anapnoica. Proteins placed by automatic annotation (unreviewed entries).

Sub-pathway: chorismate from D-erythrose 4-phosphate and phosphoenolpyruvate
Step 1 of 7: 3-deoxy-7-phosphoheptulonate synthase (EC 2.5.1.54). Genes: PAN31117_01552 (A0A5E4ZVN9)
  D-erythrose 4-phosphate + phosphoenolpyruvate + H2O = 7-phospho-2-dehydro-3-deoxy-D-arabino-heptonate + phosphate [RHEA:14717]
Step 2 of 7: 3-dehydroquinate synthase (EC 4.2.3.4). Genes: aroB (PAN31117_04900, A0A5E5ALJ4)
  7-phospho-2-dehydro-3-deoxy-D-arabino-heptonate = 3-dehydroquinate + phosphate [RHEA:21968]
Step 3 of 7: 3-dehydroquinate dehydratase (EC 4.2.1.10). Genes: aroQ (PAN31117_00729, A0A5E4ZMA7), aroQ (PAN31117_01204, A0A5E4ZSY0)
  3-dehydroquinate = 3-dehydroshikimate + H2O [RHEA:21096]
Step 4 of 7: shikimate dehydrogenase (NADP(+)) (EC 1.1.1.25). Genes: aroE (PAN31117_01212, A0A5E4ZPR7)
  shikimate + NADP(+) = 3-dehydroshikimate + NADPH + H(+) [RHEA:17737]
Step 5 of 7: shikimate kinase (EC 2.7.1.71). Genes: aroK (PAN31117_00707, A0A5E4ZND8), aroK (PAN31117_04514, A0A5E5AIB0), aroK (PAN31117_04901, A0A5E5AM17)
  shikimate + ATP = 3-phosphoshikimate + ADP + H(+) [RHEA:13121]
Step 6 of 7: 3-phosphoshikimate 1-carboxyvinyltransferase (EC 2.5.1.19). Genes: aroA (PAN31117_02812, A0A5E5A4F2)
  3-phosphoshikimate + phosphoenolpyruvate = 5-O-(1-carboxyvinyl)-3-phosphoshikimate + phosphate [RHEA:21256]
Step 7 of 7: chorismate synthase (EC 4.2.3.5). Genes: aroC (PAN31117_01055, A0A5E4ZNG1)
  5-O-(1-carboxyvinyl)-3-phosphoshikimate = chorismate + phosphate [RHEA:21020]

Pathway: chorismate biosynthesis (metabolic intermediate biosynthesis) in Pandoraea anapnoica.
